# Propanoate metabolism - Acinetobacter guillouiae
KEGG pathway agu00640
Organism: Acinetobacter guillouiae (Prokaryotes > Bacteria > other Gammaproteobacteria > Acinetobacter)
Projected from a reference pathway through KEGG orthologs, so not all of it need apply to this organism.
Class: Metabolism > Carbohydrate metabolism

Methylcitrate cycle (module M00982, complete in this genome):
Step 1: Oxaloacetate + Propanoyl-CoA <=> 2-Methylcitrate. 2-Methylcitrate + CoA <=> Propanoyl-CoA + Oxaloacetate + H2O (R00931, EC 2.3.3.5). Catalysed by 2-methylcitrate synthase: prpC (AS4_20230).
Step 2: 2-Methylcitrate => 2-Methyl-trans-aconitate. 2-Methylcitrate <=> 2-Methyl-trans-aconitate + H2O (R11263, EC 4.2.1.117). Catalysed by 2-methylcitrate dehydratase (2-methyl-trans-aconitate forming): AS4_07590.
Step 3: 2-Methyl-trans-aconitate <=> (Z)-But-2-ene-1,2,3-tricarboxylate (R11264, EC 5.3.3.-). Catalysed by 2-methylaconitate isomerase: AS4_09630.
Step 4: (Z)-But-2-ene-1,2,3-tricarboxylate <=> (2S,3R)-3-Hydroxybutane-1,2,3-tricarboxylate. (2S,3R)-3-Hydroxybutane-1,2,3-tricarboxylate <=> (Z)-But-2-ene-1,2,3-tricarboxylate + H2O (R04425, EC 4.2.1.99). Catalysed by aconitate hydratase 2 / 2-methylisocitrate dehydratase: acnB (AS4_19240); aconitate hydratase A / 2-methylisocitrate dehydratase: acnA (AS4_05720).
Step 5: (2S,3R)-3-Hydroxybutane-1,2,3-tricarboxylate <=> Succinate. (2S,3R)-3-Hydroxybutane-1,2,3-tricarboxylate <=> Pyruvate + Succinate (R00409, EC 4.1.3.30). Catalysed by isocitrate/methylisocitrate lyase: aceA (AS4_08910); methylisocitrate lyase: prpB (AS4_20220).
Step 6: Succinate => Fumarate. Quinone + Succinate <=> Hydroquinone + Fumarate (R02164, EC 1.3.5.1). Catalysed by succinate dehydrogenase flavoprotein subunit: sdhA (AS4_32130); succinate dehydrogenase iron-sulfur subunit: sdhB (AS4_32120); succinate dehydrogenase cytochrome b subunit: sdhC (AS4_32150); succinate dehydrogenase membrane anchor subunit: sdhD (AS4_32140).
Step 7: Fumarate => (S)-Malate. (S)-Malate <=> Fumarate + H2O (R01082, EC 4.2.1.2). Catalysed by fumarate hydratase, class I: fumA (AS4_05570); fumarate hydratase, class II: fumC (AS4_20800).
Step 8: (S)-Malate => Oxaloacetate. (S)-Malate + NAD+ <=> Oxaloacetate + NADH + H+ (R00342, EC 1.1.1.37). Catalysed by malate dehydrogenase: mdh (AS4_05160). Alternatively: (S)-Malate + Quinone <=> Oxaloacetate + Hydroquinone (R00361, EC 1.1.5.4). Catalysed by malate dehydrogenase (quinone): mqo (AS4_19280).

Dimethylsulfoniopropionate (DMSP) degradation, cleavage pathway, DMSP => acetyl-CoA (module M00991, partly present):
Step 1: S,S-Dimethyl-beta-propiothetin => Dimethyl sulfide + 3-Hydroxypropanoate. Reaction R13452. No gene is listed for this step.
Step 2: 3-Hydroxypropanoate <=> 3-Oxopropanoate (R13457). Catalysed by 3-hydroxypropionate dehydrogenase: AS4_30120.
Step 3: 3-Oxopropanoate => Acetyl-CoA. 3-Oxopropanoate + CoA + NAD+ <=> Acetyl-CoA + CO2 + NADH + H+ (R00705, EC 1.2.1.18, 1.2.1.27). Catalysed by malonate-semialdehyde dehydrogenase (acetylating) / methylmalonate-semialdehyde dehydrogenase: mmsA (AS4_07960), mmsA (AS4_11540), mmsA (AS4_21950), mmsA (AS4_30130). Alternatively: 3-Oxopropanoate + CoA + NADP+ <=> Acetyl-CoA + CO2 + NADPH + H+ (R00706, EC 1.2.1.18). Catalysed by malonate-semialdehyde dehydrogenase (acetylating) / methylmalonate-semialdehyde dehydrogenase: mmsA.

Further reactions:
* Propanoyl-CoA <=> Propenoyl-CoA. Electron-transferring flavoprotein + Propanoyl-CoA <=> Reduced electron-transferring flavoprotein + Propenoyl-CoA (R04432, EC 1.3.8.1). Catalysed by butyryl-CoA dehydrogenase: AS4_21920.
* Propenoyl-CoA <=> 3-Hydroxypropionyl-CoA. 3-Hydroxypropionyl-CoA <=> Propenoyl-CoA + H2O (R03045, EC 4.2.1.17). Catalysed by enoyl-CoA hydratase: dcaE (AS4_15930), AS4_21910, paaF (AS4_34700); 3-hydroxyacyl-CoA dehydrogenase / enoyl-CoA hydratase / 3-hydroxybutyryl-CoA epimerase: fadJ (AS4_36740); 3-hydroxyacyl-CoA dehydrogenase / enoyl-CoA hydratase / 3-hydroxybutyryl-CoA epimerase / enoyl-CoA isomerase: fadB (AS4_02680).
* Propanoyl-CoA => (S)-Methylmalonyl-CoA. ATP + Propanoyl-CoA + HCO3- <=> ADP + Orthophosphate + (S)-Methylmalonyl-CoA (R01859, EC 6.4.1.3). Catalysed by acetyl-CoA/propionyl-CoA/long-chain acyl-CoA carboxylase, biotin carboxylase, biotin carboxyl carrier protein: AS4_04720.
* Propanoyl-CoA <=> Propionyladenylate. Propionyladenylate + CoA <=> AMP + Propanoyl-CoA (R00926, EC 6.2.1.1). Catalysed by acetyl-CoA synthetase: AS4_21930, AS4_26200, acs (AS4_42150).
* Propionyladenylate <=> Propanoate. ATP + Propanoate <=> Diphosphate + Propionyladenylate (R01354, EC 6.2.1.1). Catalysed by acetyl-CoA synthetase: AS4_21930, AS4_26200, acs.
* Propanoyl phosphate <=> Propanoyl-CoA. Propanoyl-CoA + Orthophosphate <=> Propanoyl phosphate + CoA (R00921, EC 2.3.1.8). Catalysed by phosphate acetyltransferase: pta (AS4_05600).
* Enzyme N6-(dihydrolipoyl)lysine => Enzyme N6-(lipoyl)lysine. Enzyme N6-(dihydrolipoyl)lysine + NAD+ <=> Enzyme N6-(lipoyl)lysine + NADH + H+ (R07618, EC 1.8.1.4). Catalysed by dihydrolipoyl dehydrogenase: AS4_05230, lpd (AS4_32090), acoD (AS4_33540).
* Propanoate <=> Propanoyl phosphate. ATP + Propanoate <=> ADP + Propanoyl phosphate (R01353, EC 2.7.2.1). Catalysed by acetate kinase: ackA (AS4_05610).
* 3-Oxopropanoate <=> beta-Alanine. L-Alanine + 3-Oxopropanoate <=> Pyruvate + beta-Alanine (R00907, EC 2.6.1.18). Catalysed by beta-alanine--pyruvate transaminase: bauA (AS4_11530).
* Acetyl-CoA => Malonyl-CoA. ATP + Acetyl-CoA + HCO3- <=> ADP + Orthophosphate + Malonyl-CoA (R00742, EC 6.4.1.2). Catalysed by acetyl-CoA carboxylase, biotin carboxylase subunit: accC (AS4_24130); acetyl-CoA carboxylase carboxyl transferase subunit alpha: accA (AS4_07260); acetyl-CoA carboxylase carboxyl transferase subunit beta: accD (AS4_36660); acetyl-CoA carboxylase biotin carboxyl carrier protein: accB (AS4_24120); acetyl-CoA/propionyl-CoA/long-chain acyl-CoA carboxylase, biotin carboxylase, biotin carboxyl carrier protein: AS4_04720.
* (S)-Methylmalonate semialdehyde => Propanoyl-CoA. (S)-Methylmalonate semialdehyde + CoA + NAD+ <=> Propanoyl-CoA + CO2 + NADH + H+ (R00935, EC 1.2.1.27). Catalysed by malonate-semialdehyde dehydrogenase (acetylating) / methylmalonate-semialdehyde dehydrogenase: mmsA.
* Succinate <=> Succinyl-CoA. ATP + Succinate + CoA <=> ADP + Orthophosphate + Succinyl-CoA (R00405, EC 6.2.1.5). Catalysed by succinyl-CoA synthetase alpha subunit: sucD (AS4_32070); succinyl-CoA synthetase beta subunit: sucC (AS4_32080).

Modules complete in this genome:
* Methylcitrate cycle (M00982)
